A KEGG organism pathway
Organism: Candidatus Uabimicrobium helgolandensis (Prokaryotes > Bacteria > Planctomycetota > Uabimicrobium)
Projected from a reference pathway through KEGG orthologs, so not all of it need apply to this organism.

Reactions
1-Hydroxymethylnaphthalene => 1-Naphthaldehyde. 1-Hydroxymethylnaphthalene + NAD+ <=> 1-Naphthaldehyde + NADH + H+ (R06917, EC 1.1.1.1). Catalysed by S-(hydroxymethyl)glutathione dehydrogenase / alcohol dehydrogenase: UABHE_005080.
(2-Naphthyl)methanol => 2-Naphthaldehyde. (2-Naphthyl)methanol + NAD+ <=> 2-Naphthaldehyde + NADH + H+ (R06927, EC 1.1.1.1). Catalysed by S-(hydroxymethyl)glutathione dehydrogenase / alcohol dehydrogenase: UABHE_005080.

The pathway described above: Naphthalene degradation - Candidatus Uabimicrobium helgolandensis
KEGG pathway uhl00626
Class: Metabolism > Xenobiotics biodegradation and metabolism
